A KEGG organism pathway
Organism: Periweissella cryptocerci (Prokaryotes > Bacteria > Bacilli > Periweissella)
Genes are placed on KEGG's reference pathway by orthology. The organism may not use every step.
Only part of this genome's gene assignments is listed here.

Reactions
L-Aspartate => 4-Phospho-L-aspartate. ATP + L-Aspartate <=> ADP + 4-Phospho-L-aspartate (R00480, EC 2.7.2.4). Catalysed by aspartate kinase: EQG49_04595, EQG49_11590.
Pyruvate + L-Aspartate 4-semialdehyde => (2S,4S)-4-Hydroxy-2,3,4,5-tetrahydrodipicolinate. L-Aspartate 4-semialdehyde + Pyruvate <=> (2S,4S)-4-Hydroxy-2,3,4,5-tetrahydrodipicolinate + H2O (R10147, EC 4.3.3.7). Catalysed by 4-hydroxy-tetrahydrodipicolinate synthase: dapA (EQG49_11615).
(2S,4S)-4-Hydroxy-2,3,4,5-tetrahydrodipicolinate => 2,3,4,5-Tetrahydrodipicolinate. 2,3,4,5-Tetrahydrodipicolinate + NAD+ + H2O <=> (2S,4S)-4-Hydroxy-2,3,4,5-tetrahydrodipicolinate + NADH + H+ (R04198, EC 1.17.1.8). Catalysed by 4-hydroxy-tetrahydrodipicolinate reductase: EQG49_11620.
(2S,4S)-4-Hydroxy-2,3,4,5-tetrahydrodipicolinate => 2,3,4,5-Tetrahydrodipicolinate. 2,3,4,5-Tetrahydrodipicolinate + NADP+ + H2O <=> (2S,4S)-4-Hydroxy-2,3,4,5-tetrahydrodipicolinate + NADPH + H+ (R04199, EC 1.17.1.8). Catalysed by 4-hydroxy-tetrahydrodipicolinate reductase: EQG49_11620.

Other genes on the map
EQG49_11630: aspartate-semialdehyde dehydrogenase [K00133; EC 1.2.1.11]

This pathway is Monobactam biosynthesis - Periweissella cryptocerci.
KEGG pathway wei00261
Class: Metabolism > Biosynthesis of other secondary metabolites

Monobactams are beta-lactam antibiotics containing a monocyclic beta-lactam nucleus, which is structurally different from penicillin and cephalosporin core structures with another fused ring. This diagram shows biosynthesis of nocardicin A, a naturally occurring monobactam, via the pentapeptide formed by condensation of L-4-hydroxyphenylglycine (L-pHPG), L-arginine and L-serine. Other naturally occurring monobactams are also shown but the biosynthetic pathway is not yet fully characterized. Sulfazecin and other 3-aminomonobactamic acid derivatives are derived from serine or threonine, and tabtoxinine-beta-lactam is a phytotoxin. Aztreonam, a synthetic monobactam originally isolated as SQ 26,180 from Chromobacterium violaceum, is the first clinically used monobactam.
